L-methionine biosynthesis via salvage pathway in Grimontia hollisae CIP 101886

Class: Amino-acid biosynthesis. Proteins placed by automatic annotation (unreviewed entries).

Sub-pathway: S-methyl-5-thio-alpha-D-ribose 1-phosphate from S-methyl-5'-thioadenosine (hydrolase route)
Step 1 of 2: adenosylhomocysteine nucleosidase (EC 3.2.2.9); methylthioadenosine nucleosidase (EC 3.2.2.16). Genes: mtnN (VHA_001935, D0I860)
  S-methyl-5'-thioadenosine + H2O = 5-(methylsulfanyl)-D-ribose + adenine [RHEA:13617]
  5'-deoxyadenosine + H2O = 5-deoxy-D-ribose + adenine [RHEA:29859]
  S-adenosyl-L-homocysteine + H2O = S-(5-deoxy-D-ribos-5-yl)-L-homocysteine + adenine [RHEA:17805]
